Photosynthesis > photorespiration > glycolate oxidase
Acer truncatum, MapMan bin assignment (PLAZA 5.0)

Identifier: 1.3.2
Parent bin: Photosynthesis > photorespiration

Genes assigned to this bin (1):
- Atru.chr10.1183
